CTP biosynthesis via de novo pathway in Streptomyces qinglanensis

Class: Pyrimidine metabolism. Proteins placed by automatic annotation (unreviewed entries).

Sub-pathway: UDP from UMP (UMPK route)
Step 1 of 1: UMP kinase (EC 2.7.4.22). Genes: pyrH (SAMN05421870_113119, A0A1E7KC66)
  UMP + ATP = UDP + ADP [RHEA:24400]

Sub-pathway: CTP from UDP
Step 2 of 2: CTP synthase (glutamine hydrolyzing) (EC 6.3.4.2). Genes: pyrG (SAMN05421870_105356, A0A1H9T5W7)
  UTP + L-glutamine + ATP + H2O = CTP + L-glutamate + ADP + phosphate + 2 H(+) [RHEA:26426]
  UTP + NH4(+) + ATP = CTP + ADP + phosphate + 2 H(+) [RHEA:16597]
  L-glutamine + H2O = L-glutamate + NH4(+) [RHEA:15889]
